Organism: Magnolia biondii
Source: MapMan bin assignment (PLAZA 5.0)

Genes assigned to this bin (1):
- MBI14_g19455_MAGBIO

MapMan bin: Protein biosynthesis > ribosome biogenesis > rRNA biosynthesis > rRNA processing factor (RRP1)
Identifier: 17.1.1.5
Parent bin: Protein biosynthesis > ribosome biogenesis > rRNA biosynthesis
